Coenzyme A biosynthesis in Crocosphaera chwakensis CCY0110

Class: Cofactor biosynthesis. Proteins placed by automatic annotation (unreviewed entries).

Sub-pathway: CoA from (R)-pantothenate
Step 1 of 5: pantothenate kinase (EC 2.7.1.33). Genes: coaX (CY0110_21470, A3IY59)
  (R)-pantothenate + ATP = (R)-4'-phosphopantothenate + ADP + H(+) [RHEA:16373]
Step 3 of 5: phosphopantothenoylcysteine decarboxylase (EC 4.1.1.36); phosphopantothenate--cysteine ligase (CTP) (EC 6.3.2.5). Genes: coaBC (CY0110_29359, A3ING7)
  N-[(R)-4-phosphopantothenoyl]-L-cysteine + H(+) = (R)-4'-phosphopantetheine + CO2 [RHEA:16793]
  (R)-4'-phosphopantothenate + L-cysteine + CTP = N-[(R)-4-phosphopantothenoyl]-L-cysteine + CMP + diphosphate + H(+) [RHEA:19397]
Step 4 of 5: pantetheine-phosphate adenylyltransferase (EC 2.7.7.3). Genes: coaD (CY0110_28829, A3ISY6)
  (R)-4'-phosphopantetheine + ATP + H(+) = 3'-dephospho-CoA + diphosphate [RHEA:19801]
Step 5 of 5: dephospho-CoA kinase (EC 2.7.1.24). Genes: coaE (CY0110_12212, A3IVT7)
  3'-dephospho-CoA + ATP = ADP + CoA + H(+) [RHEA:18245]
